Glycerophospholipid metabolism in Aurantimonas endophytica

Class: Membrane lipid metabolism. Proteins placed by automatic annotation (unreviewed entries).

Member: glycerol-3-phosphate dehydrogenase [NAD(P)(+)] (EC 1.1.1.94); glycerol-3-phosphate dehydrogenase (NAD(+)) (EC 1.1.1.8). Genes: gpsA (GGR03_002871, A0A7W6HEI8)
  sn-glycerol 3-phosphate + NAD(+) = dihydroxyacetone phosphate + NADH + H(+) [RHEA:11092]
  sn-glycerol 3-phosphate + NADP(+) = dihydroxyacetone phosphate + NADPH + H(+) [RHEA:11096]
